Glycogen biosynthesis in Rotaria sordida

Class: Glycan biosynthesis. Proteins placed by automatic annotation (unreviewed entries).

Member: glycogen(starch) synthase (EC 2.4.1.11). Genes: JXQ802_LOCUS17891 (A0A814MAE7), JXQ802_LOCUS18127 (A0A814MJ93), JXQ802_LOCUS51902 (A0A815MUF6), JXQ802_LOCUS58146 (A0A816GIC2)
  [(1->4)-alpha-D-glucosyl](n) + UDP-alpha-D-glucose = [(1->4)-alpha-D-glucosyl](n+1) + UDP + H(+) [RHEA:18549]
Member: UTP--glucose-1-phosphate uridylyltransferase (EC 2.7.7.9). Genes: JXQ802_LOCUS33677 (A0A815JEE3), JXQ802_LOCUS34037 (A0A815JY90), JXQ802_LOCUS50660 (A0A816C9Q0)
  alpha-D-glucose 1-phosphate + UTP + H(+) = UDP-alpha-D-glucose + diphosphate [RHEA:19889]
